Translation factors in Sneathia vaginalis SN35

Genome GCF_000973085.1 (Fusobacteriota); 10 of 21 orthologous groups present.

- TufA, Translation elongation factor EF-Tu, a GTPase (COG0050): VC03_RS00510 (WP_046328181.1, 394 aa)
- Pth, Peptidyl-tRNA hydrolase (COG0193; EC 3.1.1.29): VC03_RS04665 (WP_046328887.1, 190 aa)
  an N-acyl-L-alpha-aminoacyl-tRNA + H2O = an N-acyl-L-amino acid + a tRNA + H(+)
- PrfA, Protein chain release factor RF1 (COG0216): VC03_RS03165 (WP_046328633.1, 358 aa)
- Efp, Translation elongation factor P (EF-P)/translation initiation factor 5A (eIF-5A) (COG0231): VC03_RS05255 (WP_046328990.1, 190 aa)
- Tsf, Translation elongation factor EF-Ts (COG0264): VC03_RS04370 (WP_046328834.1, 302 aa)
- InfC, Translation initiation factor IF-3 (COG0290): VC03_RS03585 (WP_046328705.1, 177 aa)
- InfA, Translation initiation factor IF-1 (COG0361): VC03_RS02460 (WP_046328514.1, 72 aa)
- FusA, Translation elongation factor EF-G, a GTPase (COG0480): VC03_RS00505 (WP_046328180.1, 692 aa), VC03_RS05405 (WP_046329017.1, 660 aa)
- InfB, Translation initiation factor IF-2, a GTPase (COG0532): VC03_RS03700 (WP_046328722.1, 820 aa)
- PrfB, Protein chain release factor PrfB (COG1186): VC03_RS05535 (WP_046329040.1, 362 aa)
Not found in this genome: SUI1 (COG0023), SUI2 (COG1093), GCD2 (COG1184), eRF1 (COG1503), GCD7 (COG1601), TIF6 (COG1976), EFB1 (COG2092), SelB (COG3276), PrfC (COG4108), TEF1 (COG5256), GCD11 (COG5257)
